# Cellular respiration > glycolysis > cytosolic glycolysis > phosphoglycerate kinase

Organism: Carpinus fangiana
Source: MapMan bin assignment (PLAZA 5.0)

Genes assigned to this bin (1):
- Cfa019397

Identifier: 2.1.1.5
Parent bin: Cellular respiration > glycolysis > cytosolic glycolysis
